1796606.3 (emmamglass/ProbioticsAndWomensHealth): Lipopolysaccharide biosynthesis
Organism: Cupriavidus nantongensis
18 reactions and 30 genes.
The model file names no subsystems; reactions are grouped by the subsystem or pathway that their identifiers have in BiGG, VMH, KEGG or MetaCyc, so a group may be only a fragment of its pathway.
The model names genes by KEGG entries, such as cti:RALTA_A0560. These are probably homologs, not this organism's own genes.

1. CTP:3-deoxy-D-manno-octulosonate cytidylyltransferase, EC 2.7.7.38
   CTP + KDO -> CMP-KDO + PPi + H+  (cytosol)
   Genes: cti:RALTA_A0560 or lyj:FKV23_08795

2. Cmp-3-Deoxy-D-Manno-Oct-2-Ulosonate:(Kdo)-Lipid Iva 3-Deoxy-D-Manno-Oct-2-Ulosonate Transferase, EC 2.4.99.13
   KDO-lipid IV(A) + CMP-KDO <-> kdo2-lipid iva + CMP + H+  (cytosol)
   Genes: hhl:Halha_2401 or reh:H16_A2883 or hor:Hore_18890

3. LAUROYLACYLTRAN-RXN, EC 2.3.1.-, 2.3.1.241
   kdo2-lipid iva + Dodecanoyl-ACP <-> Lauroyl-KDO2-lipid IV(A) + ACP  (cytosol)
   Genes: cti:RALTA_B0739 or glo:Glov_2207 or cti:RALTA_A0172 or cti:RALTA_A0173

4. (R)-3-Hydroxytetradecanoly-[Acyl-Carrier-Protein]:Udp-N-Acetyl-Glucosamine 3-O-(3-Hydroxytetradecanoyl)Transferase, EC 2.3.1.129
   UDP-N-acetylglucosamine + H+ + HMA <-> UDP-3-O-(beta-hydroxymyristoyl)-N-acetylglucosamine + ACP  (cytosol)
   Genes: cti:RALTA_A1679

5. LpxC deacetylase, EC 3.5.1.108
   H2O + UDP-3-O-(beta-hydroxymyristoyl)-N-acetylglucosamine <-> UDP-3-O-(beta-hydroxymyristoyl)-D-glucosamine + Acetate  (cytosol)
   Genes: cti:RALTA_A2722 or bhd:BHYOB78_09730

6. (3R)-3-Hydroxymyristoyl-[Acyl-Carrier Protein]:Udp-3-O-[(3R)-3-Hydroxymyristoyl]-Alpha-D-Glucosamine N-Acetyltransferase, EC 2.3.1.191
   UDP-2,3-bis(3-hydroxytetradecanoyl)glucosamine + ACP <-> UDP-3-O-(beta-hydroxymyristoyl)-D-glucosamine + HMA  (cytosol)
   Genes: cti:RALTA_A1681

7. Cmp-3-Deoxy-D-Manno-Oct-2-Ulosonate:Lipid Iva 3-Deoxy-D-Manno-Oct-2-Ulosonate Transferase, EC 2.4.99.12
   CMP-KDO + Lipid IV(A) <-> KDO-lipid IV(A) + CMP + H+  (cytosol)
   Genes: hhl:Halha_2401 or reh:H16_A2883 or hor:Hore_18890

8. Udp-2,3-Diacylglucosamine Pyrophosphatase, EC 3.6.1.54
   UDP-2,3-bis(3-hydroxytetradecanoyl)glucosamine + H2O -> Lipid X + 2 H+ + UMP  (cytosol)
   Genes: des:DSOUD_2293 or cti:RALTA_A1195

9. Udp-2,3-Bis(3-Hydroxytetradecanoyl)Glucosamine:2,3-Bis-(3-Hydroxytetradecanoyl)-Alpha-D-Glucosaminyl-1-Phosphate 2,3-Bis(3-Hydroxytetradecanoyl)-Glucosaminyltransferase, EC 2.4.1.182
   UDP-2,3-bis(3-hydroxytetradecanoyl)glucosamine + Lipid X <-> Lipid A disaccharide + UDP  (cytosol)
   Genes: cti:RALTA_A1678 or bacc:BRDCF_p905

10. Lipid-A 4'-Kinase, EC 2.7.1.130
   Lipid A disaccharide + ATP <-> Lipid IV(A) + ADP + H+  (cytosol)
   Genes: paeu:BN889_03330 or cti:RALTA_A0562 or neu:NE2164

11. sedoheptulose 7-phosphate isomerase, EC 5.3.1.28
   Sedoheptulose7-phosphate <-> D-Glycero-D-manno-heptose7-phosphate  (cytosol)
   Genes: cti:RALTA_A3031

12. D-glycero-D-manno-heptose 7-phosphate kinase, EC 2.7.1.167
   ATP + D-Glycero-D-manno-heptose7-phosphate <-> D-Glycero-D-manno-heptose1-7-bisphosphate + ADP + H+  (cytosol)
   Genes: cti:RALTA_A0784 or mpa:MAP_3252

13. D-Glycero-Beta-D-Manno-Heptose 1,7-Bisphosphate 7-Phosphohydrolase, EC 3.1.3.82
   H2O + D-Glycero-D-manno-heptose1-7-bisphosphate <-> Phosphate + D-Glycero-D-manno-heptose1-phosphate  (cytosol)
   Genes: cti:RALTA_A0476 or cox:E0W60_13725

14. D-glycero-D-manno-hepose 1-phosphate adenyltransferase, EC 2.7.7.70
   D-Glycero-D-manno-heptose1-phosphate + ATP -> PPi + ADP-D-glycero-D-manno-heptose  (cytosol)
   Genes: cti:RALTA_A0080 or mpa:MAP_3252 or cuh:BJN34_0010

15. ADP-D-glycero-D-manno-heptose 6-epimerase, EC 5.1.3.20
   ADP-D-glycero-D-manno-heptose <-> ADP-L-glycero-D-manno-heptose  (cytosol)
   Genes: cti:RALTA_A0785

16. D-glycero-alpha-D-manno-heptose 7-phosphate aldose-ketose-isomerase, EC 5.3.1.28
   Sedoheptulose7-phosphate <-> (5R)-5-[(1R)-1-hydroxy-2-(phosphonatooxy)ethyl]-alpha-D-lyxopyranose  (cytosol)
   Genes: cti:RALTA_A3031

17. 2-Dehydro-3-deoxy-D-octonate-8-phosphate, EC 2.5.1.55, 4.1.2.16
   D-Arabinose5-phosphate + H2O + Phosphoenolpyruvate -> 3-Deoxy-D-manno-octulosonate8-phosphate + Phosphate  (cytosol)
   Genes: cti:RALTA_A1166 or jab:VN23_18060

18. D-Glycero-Alpha-D-Manno-Heptose 1,7-Bisphosphate 7-Phosphohydrolase, EC 3.1.3.83
   (5R)-5-[(1R)-1-hydroxy-2-(phosphonatooxy)ethyl]-1-O-phosphonato-alpha-D-lyxopyranose + H2O <-> 1-O-phosphonato-D-glycero-alpha-D-manno-heptopyranose + Phosphate  (cytosol)
   Genes: cti:RALTA_A0476 or cox:E0W60_13725